Malonyl-CoA biosynthesis in Paenibacillus thalictri

Class: Lipid metabolism. Proteins placed by automatic annotation (unreviewed entries).

Sub-pathway: malonyl-CoA from acetyl-CoA
Step 1 of 1: biotin carboxylase (EC 6.3.4.14). Genes: accC (EYB31_09780, A0A4Q9DSK9), accC (EYB31_09640, A0A4V2J4H4)
  N(6)-biotinyl-L-lysyl-[protein] + hydrogencarbonate + ATP = N(6)-carboxybiotinyl-L-lysyl-[protein] + ADP + phosphate + H(+) [RHEA:13501]
Step 1 of 1: acetyl-CoA carboxytransferase (EC 2.1.3.15). Genes: accD (EYB31_23875, A0A4Q9DK04), accA (EYB31_23870, A0A4Q9DL08)
  N(6)-carboxybiotinyl-L-lysyl-[protein] + acetyl-CoA = N(6)-biotinyl-L-lysyl-[protein] + malonyl-CoA [RHEA:54728]
